A KEGG organism pathway
Organism: Fomitiporia mediterranea (Eukaryotes > Fungi > Basidiomycetes > Agaricomycetes)
Genes are placed on KEGG's reference pathway by orthology. The organism may not use every step.

Reaction sequence 1 (genes listed for only part of it)
Step 1: L-Aspartate => Iminoaspartate. Reaction R00481 or R07410 or R07407. No gene is listed for this step.
Step 2: Iminoaspartate => Quinolinate. Reaction R04292. No gene is listed for this step.
Step 3: Quinolinate => Nicotinate D-ribonucleotide. Nicotinate D-ribonucleotide + Diphosphate + CO2 <=> Quinolinate + 5-Phospho-alpha-D-ribose 1-diphosphate (R03348, EC 2.4.2.19). Catalysed by nicotinate-nucleotide pyrophosphorylase (carboxylating): FOMMEDRAFT_110494.
Step 4: Nicotinate D-ribonucleotide <=> Deamino-NAD+. ATP + Nicotinate D-ribonucleotide <=> Diphosphate + Deamino-NAD+ (R03005, EC 2.7.7.1, 2.7.7.18). Catalysed by nicotinamide mononucleotide adenylyltransferase: FOMMEDRAFT_16784.
Step 5: Deamino-NAD+ => NAD+. ATP + Deamino-NAD+ + L-Glutamine + H2O <=> AMP + Diphosphate + NAD+ + L-Glutamate (R00257, EC 6.3.5.1). Catalysed by NAD+ synthase (glutamine-hydrolysing): FOMMEDRAFT_74810.

Further reactions
- Succinate semialdehyde => Succinate. Succinate semialdehyde + NAD+ + H2O <=> Succinate + NADH + H+ (R00713, EC 1.2.1.16). Catalysed by succinate-semialdehyde dehydrogenase / glutarate-semialdehyde dehydrogenase: FOMMEDRAFT_147637.
- Succinate semialdehyde => Succinate. Succinate semialdehyde + NADP+ + H2O <=> Succinate + NADPH + H+ (R00714, EC 1.2.1.16, 1.2.1.79). Catalysed by succinate-semialdehyde dehydrogenase / glutarate-semialdehyde dehydrogenase: FOMMEDRAFT_147637.
- Nicotinate D-ribonucleotide <=> Nicotinate. Nicotinate D-ribonucleotide + Diphosphate + ADP + Orthophosphate <=> Nicotinate + 5-Phospho-alpha-D-ribose 1-diphosphate + ATP + H2O + H+ (R01724, EC 6.3.4.21). Catalysed by nicotinate phosphoribosyltransferase: FOMMEDRAFT_124871.
- Nicotinate D-ribonucleotide => Nicotinate D-ribonucleoside. Nicotinate D-ribonucleotide + H2O <=> Nicotinate D-ribonucleoside + Orthophosphate (R03346, EC 3.1.3.5, 3.1.3.-). Catalysed by 5'-nucleotidase: FOMMEDRAFT_20914, FOMMEDRAFT_93442; 5'/3'-nucleotidase: FOMMEDRAFT_111950, FOMMEDRAFT_142337; pyrimidine and pyridine-specific 5'-nucleotidase: FOMMEDRAFT_73579.
- Nicotinate D-ribonucleoside <=> Nicotinate. Nicotinate D-ribonucleoside + Orthophosphate <=> Nicotinate + alpha-D-Ribose 1-phosphate + H+ (R02295, EC 2.4.2.1). Catalysed by purine-nucleoside phosphorylase: FOMMEDRAFT_87057.
- Nicotinate D-ribonucleoside => Nicotinate D-ribonucleotide. Nicotinate D-ribonucleotide + ADP <=> Nicotinate D-ribonucleoside + ATP (R03347, EC 2.7.1.173). Catalysed by nicotinamide/nicotinate riboside kinase: FOMMEDRAFT_108644.
- Nicotinate D-ribonucleoside => Nicotinate. Nicotinate D-ribonucleoside + H2O <=> Nicotinate + D-Ribose (R10046, EC 3.2.2.3). Catalysed by uridine nucleosidase: FOMMEDRAFT_111551.
- Deamino-NAD+ => Nicotinate D-ribonucleotide. Deamino-NAD+ + H2O <=> AMP + Nicotinate D-ribonucleotide (R03004, EC 3.6.1.22). Catalysed by NAD+ diphosphatase: FOMMEDRAFT_130019, FOMMEDRAFT_19958.
- NAD+ => Nicotinamide D-ribonucleotide. NAD+ + H2O <=> AMP + Nicotinamide D-ribonucleotide (R00103, EC 3.6.1.22). Catalysed by NAD+ diphosphatase: FOMMEDRAFT_130019, FOMMEDRAFT_19958.
- Nicotinamide D-ribonucleotide <=> NAD+. ATP + Nicotinamide D-ribonucleotide <=> Diphosphate + NAD+ (R00137, EC 2.7.7.1, 2.7.7.18). Catalysed by nicotinamide mononucleotide adenylyltransferase: FOMMEDRAFT_16784.
- NAD+ => NADP+. ATP + NAD+ <=> ADP + NADP+ (R00104, EC 2.7.1.23). Catalysed by NAD+ kinase: FOMMEDRAFT_20326.
- NAD+ => Nicotinamide. NAD+ + Histone N6-acetyl-L-lysine + H2O <=> Nicotinamide + Histone-L-lysine + O-Acetyl-ADP-ribose + H+ (R10633, EC 2.3.1.286). Catalysed by NAD-dependent protein deacetylase SIR2: FOMMEDRAFT_83466, FOMMEDRAFT_97591; NAD-dependent protein deacetylase/lipoamidase sirtuin 4: FOMMEDRAFT_91386; NAD-dependent protein deacetylase sirtuin 5: FOMMEDRAFT_158031.
- NAD+ => Nicotinamide. NAD+ + Protein N6-acetyl-L-lysine + H2O <=> Nicotinamide + Protein lysine + O-Acetyl-ADP-ribose + H+ (R10634, EC 2.3.1.286). Catalysed by NAD-dependent protein deacetylase SIR2: FOMMEDRAFT_83466, FOMMEDRAFT_97591; NAD-dependent protein deacetylase/lipoamidase sirtuin 4: FOMMEDRAFT_91386; NAD-dependent protein deacetylase sirtuin 5: FOMMEDRAFT_158031.
- NAD+ <=> NADP+. NADPH + NAD+ + H+ <=> NADP+ + NADH + H+ (R13176, EC 7.1.1.1). Catalysed by proton-translocating NAD(P)+ transhydrogenase: FOMMEDRAFT_21196.
- Nicotinamide D-ribonucleotide => Nicotinamide-beta-riboside. Nicotinamide D-ribonucleotide + H2O <=> Nicotinamide-beta-riboside + Orthophosphate (R02323, EC 3.1.3.5, 3.1.3.-). Catalysed by 5'-nucleotidase: FOMMEDRAFT_20914, FOMMEDRAFT_93442; 5'/3'-nucleotidase: FOMMEDRAFT_111950, FOMMEDRAFT_142337; pyrimidine and pyridine-specific 5'-nucleotidase: FOMMEDRAFT_73579.
- Nicotinamide-beta-riboside => Nicotinamide. Nicotinamide-beta-riboside + H2O <=> Nicotinamide + D-Ribose (R01273, EC 3.2.2.3). Catalysed by uridine nucleosidase: FOMMEDRAFT_111551.
- Nicotinamide-beta-riboside <=> Nicotinamide. Nicotinamide-beta-riboside + Orthophosphate <=> Nicotinamide + alpha-D-Ribose 1-phosphate (R02294, EC 2.4.2.1). Catalysed by purine-nucleoside phosphorylase: FOMMEDRAFT_87057.
- Nicotinamide-beta-riboside => Nicotinamide D-ribonucleotide. ATP + Nicotinamide-beta-riboside <=> ADP + Nicotinamide D-ribonucleotide (R02324, EC 2.7.1.22). Catalysed by nicotinamide/nicotinate riboside kinase: FOMMEDRAFT_108644.

This pathway is Nicotinate and nicotinamide metabolism - Fomitiporia mediterranea.
KEGG pathway fme00760
Class: Metabolism > Metabolism of cofactors and vitamins
